Peptidyl-diphthamide biosynthesis in Galbula dea

Class: Protein modification. Proteins placed by automatic annotation (unreviewed entries).

Member: diphthine--ammonia ligase (EC 6.3.1.14). Genes: Dph6 (GALDEA_R12113, A0A7K9TAD7)
  diphthine-[translation elongation factor 2] + NH4(+) + ATP = diphthamide-[translation elongation factor 2] + AMP + diphosphate + H(+) [RHEA:19753]
Member: 2-(3-amino-3-carboxypropyl)histidine synthase (EC 2.5.1.108). Genes: Dph1 (GALDEA_R11459, A0A7K9SNI2)
  L-histidyl-[translation elongation factor 2] + S-adenosyl-L-methionine = 2-[(3S)-amino-3-carboxypropyl]-L-histidyl-[translation elongation factor 2] + S-methyl-5'-thioadenosine + H(+) [RHEA:36783]
Member: diphthine methyl ester synthase (EC 2.1.1.314). Genes: Dph5 (GALDEA_R00957, A0A7K9SNV8)
  2-[(3S)-amino-3-carboxypropyl]-L-histidyl-[translation elongation factor 2] + 4 S-adenosyl-L-methionine = diphthine methyl ester-[translation elongation factor 2] + 4 S-adenosyl-L-homocysteine + 3 H(+) [RHEA:42652]
Other members. Genes: Dph2 (GALDEA_R05947, A0A7K9SWE8)
